Oxidative phosphorylation - Sanguibacter biliveldensis
KEGG pathway sbil00190
Organism: Sanguibacter biliveldensis (Prokaryotes > Bacteria > Actinomycetota > Sanguibacter)
Genes are placed on KEGG's reference pathway by orthology. The organism may not use every step.
Only part of this genome's gene assignments is listed here.
Class: Metabolism > Energy metabolism

Reactions:
* Succinate + Quinone => Fumarate + Hydroquinone. Quinone + Succinate <=> Hydroquinone + Fumarate (R02164, EC 1.3.5.1). Catalysed by succinate dehydrogenase flavoprotein subunit: SANBI_000637, SANBI_001812, sdhA (SANBI_002526); succinate dehydrogenase iron-sulfur subunit: SANBI_001813, SANBI_002527.
* Ubiquinone + NADH + H+ => Ubiquinol + NAD+. Ubiquinone + NADH + H+ + 4 H+ <=> Ubiquinol + NAD+ + 4 H+ (R11945, EC 7.1.1.2). Catalysed by NADH-quinone oxidoreductase subunit A: SANBI_000726; NADH-quinone oxidoreductase subunit B: SANBI_000727; NADH-quinone oxidoreductase subunit C: SANBI_000728; NADH-quinone oxidoreductase subunit D: SANBI_000729; NADH-quinone oxidoreductase subunit E: nuoE (SANBI_000730); NADH-quinone oxidoreductase subunit F: nuoF (SANBI_000731); NADH-quinone oxidoreductase subunit G: SANBI_000732; NADH-quinone oxidoreductase subunit H: nuoH (SANBI_000733); NADH-quinone oxidoreductase subunit I: nuoI (SANBI_000734); NADH-quinone oxidoreductase subunit J: SANBI_000735; NADH-quinone oxidoreductase subunit K: nuoK (SANBI_000736); NADH-quinone oxidoreductase subunit L: nuoL (SANBI_000737); NADH-quinone oxidoreductase subunit M: SANBI_000738; NADH-quinone oxidoreductase subunit N: nuoN (SANBI_000739).

Other genes on the map:
* SANBI_001126: cytochrome ubiquinol oxidase subunit I [K00425; EC 7.1.1.7]
* cydB (SANBI_001125): (GenBank) cytochrome d ubiquinol oxidase subunit II [K00426; EC 7.1.1.7]
* SANBI_003278: RNA degradosome polyphosphate kinase [K00937; EC 2.7.4.1]
* SANBI_003161: inorganic diphosphatase [K01507; EC 3.6.1.1]
* atpB (SANBI_000983): F-type H+-transporting ATPase subunit a [K02108]
* SANBI_000985: F0F1 ATP synthase subunit B [K02109]
* atpE (SANBI_000984): F-type H+-transporting ATPase subunit c [K02110]
* atpA (SANBI_000987): (GenBank) F0F1 ATP synthase subunit alpha [K02111; EC 7.1.2.2, 7.2.2.1]
* atpD (SANBI_000989): (GenBank) F0F1 ATP synthase subunit beta [K02112; EC 7.1.2.2, 7.2.2.1]
* SANBI_000990: F0F1 ATP synthase subunit epsilon [K02114]
* SANBI_001954: heme o synthase [K02257; EC 2.5.1.141]
* SANBI_002160: COX15/CtaA family protein [K02259; EC 1.17.99.9]
* ctaD (SANBI_001491): (GenBank) cytochrome c oxidase subunit I [K02274; EC 7.1.1.9]
* coxB (SANBI_001490): (GenBank) cytochrome c oxidase subunit II [K02275; EC 7.1.1.9]
* SANBI_001498: heme-copper oxidase subunit III [K02276; EC 7.1.1.9]
* SANBI_000327: NAD(P)/FAD-dependent oxidoreductase [K03885; EC 1.6.5.9]
* SANBI_000776: NAD(P)/FAD-dependent oxidoreductase [K03885; EC 1.6.5.9]
* SANBI_001497: cytochrome c [K03889; EC 7.1.1.8]
* SANBI_001496: Rieske 2Fe-2S domain-containing protein [K03890; EC 7.1.1.8]
* SANBI_001495: cytochrome bc complex cytochrome b subunit [K03891; EC 7.1.1.8]
* ppk2 (SANBI_001436): (GenBank) polyphosphate kinase 2 [K22468; EC 2.7.4.34]
* SANBI_001492: cytochrome c oxidase subunit 4 [K27109; EC 7.1.1.9]

Modules complete in this genome:
* NADH:quinone oxidoreductase, prokaryotes (M00144)
* Succinate dehydrogenase, prokaryotes (M00149)
* Cytochrome bc1 complex respiratory unit (M00151)
* Cytochrome c oxidase, prokaryotes (M00155)
* F-type ATPase, prokaryotes and chloroplasts (M00157)
